# Valine, leucine and isoleucine degradation - Psychroserpens sp. NJDZ02
KEGG pathway psyn00280
Organism: Psychroserpens sp. NJDZ02 (Prokaryotes > Bacteria > Bacteroidota > Psychroserpens)
Projected from a reference pathway through KEGG orthologs, so not all of it need apply to this organism.
Class: Metabolism > Amino acid metabolism

Propanoyl-CoA metabolism, propanoyl-CoA => succinyl-CoA (module M00741, partly present)
1. Propanoyl-CoA => (S)-Methylmalonyl-CoA. ATP + Propanoyl-CoA + HCO3- <=> ADP + Orthophosphate + (S)-Methylmalonyl-CoA (R01859, EC 6.4.1.3). Catalysed by propionyl-CoA carboxylase beta subunit: E9099_14730.
2. (S)-Methylmalonyl-CoA <=> (R)-Methylmalonyl-CoA. (R)-Methylmalonyl-CoA <=> (S)-Methylmalonyl-CoA (R02765, EC 5.1.99.1). Catalysed by methylmalonyl-CoA/ethylmalonyl-CoA epimerase: mce (E9099_07270).
3. (R)-Methylmalonyl-CoA <=> Succinyl-CoA (R00833, EC 5.4.99.2). Catalysed by methylmalonyl-CoA mutase: scpA (E9099_12085), E9099_12095.

Further reactions
* L-Leucine <=> 4-Methyl-2-oxopentanoate. L-Leucine + 2-Oxoglutarate <=> 4-Methyl-2-oxopentanoate + L-Glutamate (R01090, EC 2.6.1.42). Catalysed by branched-chain amino acid aminotransferase: E9099_11745, E9099_00335.
* 4-Methyl-2-oxopentanoate + Thiamin diphosphate => 3-Methyl-1-hydroxybutyl-ThPP. 4-Methyl-2-oxopentanoate + Thiamin diphosphate <=> 3-Methyl-1-hydroxybutyl-ThPP + CO2 (R07601, EC 1.2.4.4). Catalysed by 2-oxoisovalerate dehydrogenase E1 component: E9099_16850.
* 3-Methyl-1-hydroxybutyl-ThPP + Enzyme N6-(lipoyl)lysine <=> [Dihydrolipoyllysine-residue (2-methylpropanoyl)transferase] S-(3-methylbutanoyl)dihydrolipoyllysine + Thiamin diphosphate (R07602, EC 1.2.4.4). Catalysed by 2-oxoisovalerate dehydrogenase E1 component: E9099_16850.
* Enzyme N6-(dihydrolipoyl)lysine => Enzyme N6-(lipoyl)lysine. Enzyme N6-(dihydrolipoyl)lysine + NAD+ <=> Enzyme N6-(lipoyl)lysine + NADH + H+ (R07618, EC 1.8.1.4). Catalysed by dihydrolipoyl dehydrogenase: lpdA (E9099_14935), lpdA (E9099_18250).
* 3-Methylcrotonyl-CoA => 3-Methylglutaconyl-CoA. ATP + 3-Methylcrotonyl-CoA + HCO3- <=> ADP + Orthophosphate + 3-Methylglutaconyl-CoA (R04138, EC 6.4.1.4). Catalysed by 3-methylcrotonyl-CoA carboxylase beta subunit: E9099_15140.
* (S)-3-Hydroxy-3-methylglutaryl-CoA => Acetoacetate. (S)-3-Hydroxy-3-methylglutaryl-CoA <=> Acetyl-CoA + Acetoacetate (R01360, EC 4.1.3.4). Catalysed by hydroxymethylglutaryl-CoA lyase: E9099_01050.
* L-Leucine <=> 4-Methyl-2-oxopentanoate. L-Leucine + H2O + NAD+ <=> 4-Methyl-2-oxopentanoate + Ammonia + NADH + H+ (R01088, EC 1.4.1.9). Catalysed by leucine dehydrogenase: E9099_01125.
* 3-Methyl-2-oxobutanoic acid + Thiamin diphosphate => 2-Methyl-1-hydroxypropyl-ThPP. 3-Methyl-2-oxobutanoic acid + Thiamin diphosphate <=> 2-Methyl-1-hydroxypropyl-ThPP + CO2 (R07599, EC 1.2.4.4). Catalysed by 2-oxoisovalerate dehydrogenase E1 component: E9099_16850.
* 2-Methyl-1-hydroxypropyl-ThPP + Enzyme N6-(lipoyl)lysine <=> [Dihydrolipoyllysine-residue (2-methylpropanoyl)transferase] S-(2-methylpropanoyl)dihydrolipoyllysine + Thiamin diphosphate (R07600, EC 1.2.4.4). Catalysed by 2-oxoisovalerate dehydrogenase E1 component: E9099_16850.
* (S)-3-Methyl-2-oxopentanoic acid + Thiamin diphosphate => 2-Methyl-1-hydroxybutyl-ThPP. (S)-3-Methyl-2-oxopentanoic acid + Thiamin diphosphate <=> 2-Methyl-1-hydroxybutyl-ThPP + CO2 (R07603, EC 1.2.4.4). Catalysed by 2-oxoisovalerate dehydrogenase E1 component: E9099_16850.
* Enzyme N6-(lipoyl)lysine + 2-Methyl-1-hydroxybutyl-ThPP => [Dihydrolipoyllysine-residue (2-methylpropanoyl)transferase] S-(2-methylbutanoyl)dihydrolipoyllysine + Thiamin diphosphate. 2-Methyl-1-hydroxybutyl-ThPP + Enzyme N6-(lipoyl)lysine <=> [Dihydrolipoyllysine-residue (2-methylpropanoyl)transferase] S-(2-methylbutanoyl)dihydrolipoyllysine + Thiamin diphosphate (R07604, EC 1.2.4.4). Catalysed by 2-oxoisovalerate dehydrogenase E1 component: E9099_16850.
* (2S,3S)-3-Hydroxy-2-methylbutanoyl-CoA <=> 2-Methylacetoacetyl-CoA. (2S,3S)-3-Hydroxy-2-methylbutanoyl-CoA + NAD+ <=> 2-Methylacetoacetyl-CoA + NADH + H+ (R04203, EC 1.1.1.35). Catalysed by 3-hydroxyacyl-CoA dehydrogenase: E9099_03285.
* 2-Methylacetoacetyl-CoA => Propanoyl-CoA + Acetyl-CoA. Propanoyl-CoA + Acetyl-CoA <=> CoA + 2-Methylacetoacetyl-CoA (R00927, EC 2.3.1.16). Catalysed by acetyl-CoA acyltransferase: E9099_12495.
* Acetyl-CoA <=> Acetoacetyl-CoA. 2 Acetyl-CoA <=> CoA + Acetoacetyl-CoA (R00238, EC 2.3.1.16, 2.3.1.9). Catalysed by acetyl-CoA C-acetyltransferase: E9099_17620; acetyl-CoA acyltransferase: E9099_12495.
* (S)-Methylmalonate semialdehyde => Methylmalonate. (S)-Methylmalonate semialdehyde + NAD+ + H2O <=> Methylmalonate + NADH + H+ (R03869, EC 1.2.1.3). Catalysed by aldehyde dehydrogenase (NAD+): E9099_18070, E9099_16440.
* Acetoacetate <=> Acetoacetyl-CoA. Succinyl-CoA + Acetoacetate <=> Succinate + Acetoacetyl-CoA (R00410, EC 2.8.3.5). Catalysed by 3-oxoacid CoA-transferase subunit A: E9099_06555; 3-oxoacid CoA-transferase subunit B: E9099_06550.
* L-Valine <=> 3-Methyl-2-oxobutanoic acid. L-Valine + 2-Oxoglutarate <=> 3-Methyl-2-oxobutanoic acid + L-Glutamate (R01214, EC 2.6.1.42). Catalysed by branched-chain amino acid aminotransferase: E9099_11745, E9099_00335.
* L-Valine <=> 3-Methyl-2-oxobutanoic acid. L-Valine + H2O + NAD+ <=> 3-Methyl-2-oxobutanoic acid + Ammonia + NADH + H+ (R01434, EC 1.4.1.9). Catalysed by leucine dehydrogenase: E9099_01125.
* L-Isoleucine <=> (S)-3-Methyl-2-oxopentanoic acid. L-Isoleucine + 2-Oxoglutarate <=> (S)-3-Methyl-2-oxopentanoic acid + L-Glutamate (R02199, EC 2.6.1.42). Catalysed by branched-chain amino acid aminotransferase: E9099_11745, E9099_00335.
